Coenzyme A biosynthesis in Atopomonas hussainii

Class: Cofactor biosynthesis. Proteins placed by automatic annotation (unreviewed entries).

Sub-pathway: CoA from (R)-pantothenate
Step 1 of 5: pantothenate kinase (EC 2.7.1.33). Genes: coaX (SAMN05216214_112166, A0A1H7QJD5)
  (R)-pantothenate + ATP = (R)-4'-phosphopantothenate + ADP + H(+) [RHEA:16373]
Step 3 of 5: phosphopantothenoylcysteine decarboxylase (EC 4.1.1.36); phosphopantothenate--cysteine ligase (CTP) (EC 6.3.2.5). Genes: coaBC (SAMN05216214_109109, A0A1H7NDU6)
  N-[(R)-4-phosphopantothenoyl]-L-cysteine + H(+) = (R)-4'-phosphopantetheine + CO2 [RHEA:16793]
  (R)-4'-phosphopantothenate + L-cysteine + CTP = N-[(R)-4-phosphopantothenoyl]-L-cysteine + CMP + diphosphate + H(+) [RHEA:19397]
Step 4 of 5: pantetheine-phosphate adenylyltransferase (EC 2.7.7.3). Genes: coaD (SAMN05216214_109186, A0A1H7NJR8)
  (R)-4'-phosphopantetheine + ATP + H(+) = 3'-dephospho-CoA + diphosphate [RHEA:19801]
Step 5 of 5: dephospho-CoA kinase (EC 2.7.1.24). Genes: coaE (SAMN05216214_11377, A0A1H7QV76)
  3'-dephospho-CoA + ATP = ADP + CoA + H(+) [RHEA:18245]
